# RNA biosynthesis > transcriptional regulation > transcriptional repression > LEUNIG-SEUSS repressor complex > adapter component SEU/SLK

Organism: Ananas comosus
Source: MapMan bin assignment (PLAZA 5.0)

Genes assigned to this bin (4):
- Aco022506
- Aco011303
- Aco003313
- LOC109728596 (probable transcriptional regulator SLK2)

Identifier: 15.5.51.6.2
Parent bin: RNA biosynthesis > transcriptional regulation > transcriptional repression > LEUNIG-SEUSS repressor complex
